Glycolysis / Gluconeogenesis - Campylobacter fetus subsp. venerealis 84-112
KEGG pathway cfz00010
Organism: Campylobacter fetus subsp. venerealis 84-112 (Prokaryotes > Bacteria > Campylobacterota > Campylobacter)
The steps and any description are KEGG's general ones. This genome's genes are matched to them by orthology.
Class: Metabolism > Carbohydrate metabolism

Glycolysis is the process of converting glucose into pyruvate and generating small amounts of ATP (energy) and NADH (reducing power). It is a central pathway that produces important precursor metabolites: six-carbon compounds of glucose-6P and fructose-6P and three-carbon compounds of glycerone-P, glyceraldehyde-3P, glycerate-3P, phosphoenolpyruvate, and pyruvate. Acetyl-CoA, another important precursor metabolite, is produced by oxidative decarboxylation of pyruvate. When the enzyme genes of this pathway are examined in completely sequenced genomes, the reaction steps of three-carbon compounds from glycerone-P to pyruvate form a conserved core module, which is found in almost all organisms and which sometimes contains operon structures in bacterial genomes. Gluconeogenesis is a synthesis pathway of glucose from noncarbohydrate precursors. It is essentially a reversal of glycolysis with minor variations of alternative paths.

Gluconeogenesis, oxaloacetate => fructose-6P (module M00003, complete in this genome)
1) Oxaloacetate => Phosphoenolpyruvate. ATP + Oxaloacetate <=> ADP + Phosphoenolpyruvate + CO2 (R00341, EC 4.1.1.49). Catalysed by phosphoenolpyruvate carboxykinase (ATP): CSG_14420.
2) Phosphoenolpyruvate <=> 2-Phospho-D-glycerate. 2-Phospho-D-glycerate <=> Phosphoenolpyruvate + H2O (R00658, EC 4.2.1.11). Catalysed by enolase 1/2/3: CSG_2840.
3) 2-Phospho-D-glycerate <=> 3-Phospho-D-glycerate (R01518, EC 5.4.2.12). Catalysed by 2,3-bisphosphoglycerate-independent phosphoglycerate mutase: CSG_14980.
4) 3-Phospho-D-glycerate <=> 3-Phospho-D-glyceroyl phosphate. ATP + 3-Phospho-D-glycerate <=> ADP + 3-Phospho-D-glyceroyl phosphate (R01512, EC 2.7.2.3). Catalysed by phosphoglycerate kinase: CSG_15680.
5) 3-Phospho-D-glyceroyl phosphate <=> D-Glyceraldehyde 3-phosphate. D-Glyceraldehyde 3-phosphate + Orthophosphate + NAD+ <=> 3-Phospho-D-glyceroyl phosphate + NADH + H+ (R01061, EC 1.2.1.12). Catalysed by glyceraldehyde 3-phosphate dehydrogenase (phosphorylating): CSG_15690.
6) D-Glyceraldehyde 3-phosphate <=> Glycerone phosphate (R01015, EC 5.3.1.1). Catalysed by triosephosphate isomerase (TIM): CSG_15670.
7) Glycerone phosphate + D-Glyceraldehyde 3-phosphate <=> D-Fructose 1,6-bisphosphate. D-Fructose 1,6-bisphosphate <=> Glycerone phosphate + D-Glyceraldehyde 3-phosphate (R01068, EC 4.1.2.13). Catalysed by fructose-bisphosphate aldolase, class II: CSG_1610.
8) D-Fructose 1,6-bisphosphate => D-Fructose 6-phosphate. D-Fructose 1,6-bisphosphate + H2O <=> D-Fructose 6-phosphate + Orthophosphate (R00762, EC 3.1.3.11). Catalysed by fructose-1,6-bisphosphatase I: CSG_11960.

Glycolysis (Embden-Meyerhof pathway), glucose => pyruvate (module M00001, partly present)
1) alpha-D-Glucose => alpha-D-Glucose 6-phosphate. Reaction R01786 or R02189 or R09085. No gene is listed for this step.
2) alpha-D-Glucose 6-phosphate <=> D-Fructose 6-phosphate (R13199, EC 5.3.1.9). Catalysed by glucose-6-phosphate isomerase: CSG_810.
3) D-Fructose 6-phosphate => D-Fructose 1,6-bisphosphate. Reaction R00756 or R05805. No gene is listed for this step.
4) D-Fructose 1,6-bisphosphate <=> Glycerone phosphate + D-Glyceraldehyde 3-phosphate. Reaction R01068 (CSG_1610), as in step 7 of module M00003.
5) Glycerone phosphate <=> D-Glyceraldehyde 3-phosphate. Reaction R01015 (CSG_15670), as in step 6 of module M00003.
6) D-Glyceraldehyde 3-phosphate <=> 3-Phospho-D-glyceroyl phosphate. Reaction R01061 (CSG_15690), as in step 5 of module M00003.
7) 3-Phospho-D-glyceroyl phosphate <=> 3-Phospho-D-glycerate. Reaction R01512 (CSG_15680), as in step 4 of module M00003.
8) 3-Phospho-D-glycerate <=> 2-Phospho-D-glycerate. Reaction R01518 (CSG_14980), as in step 3 of module M00003.
9) 2-Phospho-D-glycerate <=> Phosphoenolpyruvate. Reaction R00658 (CSG_2840), as in step 2 of module M00003.
10) Phosphoenolpyruvate => Pyruvate. ATP + Pyruvate <=> ADP + Phosphoenolpyruvate (R00200, EC 2.7.1.40). Catalysed by pyruvate kinase: CSG_6580.

Further reactions
  Pyruvate <=> Acetyl-CoA. 2 Reduced ferredoxin + Acetyl-CoA + CO2 + 2 H+ <=> 2 Oxidized ferredoxin + Pyruvate + CoA (R01196, EC 1.2.7.1, 1.2.7.11). Catalysed by 2-oxoglutarate/2-oxoacid ferredoxin oxidoreductase subunit alpha: CSG_10840; 2-oxoglutarate/2-oxoacid ferredoxin oxidoreductase subunit beta: CSG_10850; pyruvate-ferredoxin/flavodoxin oxidoreductase: CSG_4720.
  alpha-D-Glucose 6-phosphate <=> beta-D-Glucose 6-phosphate (R02739, EC 5.3.1.9). Catalysed by glucose-6-phosphate isomerase: CSG_810.
  alpha-D-Glucose 6-phosphate <=> beta-D-Fructose 6-phosphate (R02740, EC 5.3.1.9). Catalysed by glucose-6-phosphate isomerase: CSG_810.
  D-Glucose 1-phosphate <=> alpha-D-Glucose 6-phosphate (R00959, EC 5.4.2.2). Catalysed by phosphomannomutase / phosphoglucomutase: CSG_1040.

Compounds on the reference map, across all species
Pyruvate; Acetyl-CoA; D-Glucose; Acetate; Oxaloacetate; Thiamin diphosphate; Phosphoenolpyruvate; Acetaldehyde; D-Fructose 6-phosphate; D-Glucose 1-phosphate; Glycerone phosphate; D-Glyceraldehyde 3-phosphate; (S)-Lactate; 3-Phospho-D-glycerate; beta-D-Glucose; 3-Phospho-D-glyceroyl phosphate; alpha-D-Glucose; D-Fructose 1,6-bisphosphate; Ethanol; 2-Phospho-D-glycerate; alpha-D-Glucose 6-phosphate; 2,3-Bisphospho-D-glycerate; beta-D-Glucose 6-phosphate; Salicin; 2-(alpha-Hydroxyethyl)thiamine diphosphate; Arbutin; Arbutin 6-phosphate; Salicin 6-phosphate; Enzyme N6-(lipoyl)lysine; Enzyme N6-(dihydrolipoyl)lysine; [Dihydrolipoyllysine-residue acetyltransferase] S-acetyldihydrolipoyllysine

Modules complete in this genome
  Glycolysis, core module involving three-carbon compounds (M00002)
  Gluconeogenesis, oxaloacetate => fructose-6P (M00003)
  Pyruvate oxidation, pyruvate => acetyl-CoA (M00307)

Related pathways
  Citrate cycle (TCA cycle); Pentose phosphate pathway; Starch and sucrose metabolism; Pyruvate metabolism; Propanoate metabolism; Carbon fixation by Calvin cycle
